Adenine and Adenosine Salvage I (SMP0501841, PW527654)

Organism: Escherichia coli IAI1
Category: Metabolite Pathway / Metabolic
Propagated by homology from SMP0002081

Summary:
The salvage of adenine begins with adenine being transporter into the cytosol through a adeP hydrogen symporter. Once in the cytosol adenine is degraded by reacting with a ribose-1-phosphate through an adenosine phosphorylase resulting in the release of a phosphate and adenosine. Adenosine is then deaminated by reacting with water, a hydrogen ion and an adenosine deaminase resulting in the release of an ammonium and a inosine . Inosine then reacts with a phosphate through a inosine phosphorylase resulting in the release of a ribose 1-phosphate and a hypoxanthine. Hypoxanthine reacts with a PRPP through a hypoxanthine phosphoribosyltransferase resulting in the release of a pyrophosphate and a IMP molecule.

Reactions among these elements:
1. Adenosine + Water + Hydrogen Ion => Ammonium + Inosine; catalysed by adenosine deaminase

Proteins:
Probable adenine permease PurP; Adenosine deaminase; Purine nucleoside phosphorylase deoD-type; Xanthine phosphoribosyltransferase

Genes in the diagram:
purP, add, deoD, gpt

Compounds and other labels in the diagram:
Adenine; Adenosine; Ammonium; Hydrogen Ion; Hypoxanthine; Inosine; Inosinic acid; Phosphate; Phosphoribosyl pyrophosphate; Pyrophosphate; Ribose 1-phosphate; Water

References:
PMID 1998686, PMID 9097039, PMID 9278503, PMID 1714590, PMID 7610040, PMID 6396164, PMID 3886014, PMID 6324103, PMID 7686882, PMID 16738553